CDP-diacylglycerol biosynthesis in Spiribacter aquaticus

Class: Phospholipid metabolism. Proteins placed by automatic annotation (unreviewed entries).

Sub-pathway: CDP-diacylglycerol from sn-glycerol 3-phosphate
Step 3 of 3: phosphatidate cytidylyltransferase (EC 2.7.7.41). Genes: FPL11_08990 (A0A557RF59)
  a 1,2-diacyl-sn-glycero-3-phosphate + CTP + H(+) = a CDP-1,2-diacyl-sn-glycerol + diphosphate [RHEA:16229]
